Organism: Vreelandella hamiltonii. Proteins placed by automatic annotation (unreviewed entries).

Member: phosphatidylglycerol--prolipoprotein diacylglyceryl transferase (EC 2.5.1.145). Genes: lgt (GCM10007157_33680, A0A8H9I5V4), lgt (GCM10007157_01770, A0A8H9IST5), lgt (GCM10007157_35260, A0A8H9LY05)
  L-cysteinyl-[prolipoprotein] + a 1,2-diacyl-sn-glycero-3-phospho-(1'-sn-glycerol) = an S-1,2-diacyl-sn-glyceryl-L-cysteinyl-[prolipoprotein] + sn-glycerol 1-phosphate + H(+) [RHEA:56712]

Pathway: lipoprotein biosynthesis (diacylglyceryl transfer) (protein modification) in Vreelandella hamiltonii.
